Pathway: D-Amino acid metabolism - Dechloromonas aquae
KEGG pathway daj00470
Organism: Dechloromonas aquae (Prokaryotes > Bacteria > Betaproteobacteria > Dechloromonas)
Genes are placed on KEGG's reference pathway by orthology. The organism may not use every step.
Only part of this genome's gene assignments is listed here.
Class: Metabolism > Metabolism of other amino acids

## Reactions
- L-Alanine <=> D-Alanine (R00401, EC 5.1.1.1). Catalysed by alanine racemase: alr (VX159_07555).
- D-Glutamate => UDP-N-acetylmuramoyl-L-alanyl-D-glutamate. ATP + UDP-N-acetylmuramoyl-L-alanine + D-Glutamate <=> ADP + Orthophosphate + UDP-N-acetylmuramoyl-L-alanyl-D-glutamate (R02783, EC 6.3.2.9). Catalysed by UDP-N-acetylmuramoylalanine--D-glutamate ligase: murD (VX159_13350).
- L-Glutamate <=> D-Glutamate (R00260, EC 5.1.1.3). Catalysed by glutamate racemase: murI (VX159_11780).
- LL-2,6-Diaminoheptanedioate <=> meso-2,6-Diaminoheptanedioate (R02735, EC 5.1.1.7). Catalysed by diaminopimelate epimerase: dapF (VX159_14965).
- meso-2,6-Diaminoheptanedioate => L-Lysine. meso-2,6-Diaminoheptanedioate <=> L-Lysine + CO2 (R00451, EC 4.1.1.20). Catalysed by diaminopimelate decarboxylase: lysA (VX159_14870).
